Organism: Brassica oleracea
Source: MapMan bin assignment (PLAZA 5.0)

EC_1 oxidoreductases (564):
BolC1t00057H, BolC1t00119H, BolC1t00120H, BolC1t00172H, BolC1t00173H, BolC1t00174H, BolC1t00206H, BolC1t00412H, BolC1t00441H, BolC1t00517H, BolC1t00719H, BolC1t00730H, BolC1t00733H, BolC1t01383H, BolC1t01409H, BolC1t01410H, BolC1t01411H, BolC1t01417H, BolC1t01418H, BolC1t01421H, BolC1t01453H, BolC1t01463H, BolC1t01506H, BolC1t01572H, BolC1t01637H,
BolC1t01945H, BolC1t02000H, BolC1t02009H, BolC1t02010H, BolC1t02523H, BolC1t02601H, BolC1t02659H, BolC1t02708H, BolC1t02712H, BolC1t02770H, BolC1t02940H, BolC1t03142H, BolC1t03145H, BolC1t03277H, BolC1t03467H, BolC1t03484H, BolC1t03693H, BolC1t03697H, BolC1t04001H, BolC1t04146H, BolC1t04364H, BolC1t04484H, BolC1t04838H, BolC1t04850H, BolC1t04929H,
BolC1t04931H, BolC1t04932H, BolC1t04933H, BolC1t04934H, BolC1t04937H, BolC1t04938H, BolC1t04999H, BolC1t05113H, BolC1t05114H, BolC1t05330H, BolC1t05355H, BolC2t06033H, BolC2t06090H, BolC2t06193H, BolC2t06198H, BolC2t06209H, BolC2t06223H, BolC2t06254H, BolC2t06276H, BolC2t06511H, BolC2t06618H, BolC2t06663H, BolC2t06665H, BolC2t06733H, BolC2t06785H,
BolC2t06886H, BolC2t07095H, BolC2t07096H, BolC2t07415H, BolC2t07439H, BolC2t08108H, BolC2t08112H, BolC2t08178H, BolC2t08186H, BolC2t08203H, BolC2t08226H, BolC2t08306H, BolC2t08318H, BolC2t08401H, BolC2t08580H, BolC2t08635H, BolC2t09277H, BolC2t09297H, BolC2t09336H, BolC2t09363H, BolC2t09416H, BolC2t09798H, BolC2t09992H, BolC2t10091H, BolC2t10108H,
BolC2t10308H, BolC2t10534H, BolC2t10537H, BolC2t11090H, BolC2t11318H, BolC2t11343H, BolC2t11349H, BolC2t11351H, BolC2t11352H, BolC2t11353H, BolC2t11355H, BolC2t11360H, BolC2t11362H, BolC2t11450H, BolC2t11548H, BolC2t11549H, BolC2t11555H, BolC2t11682H, BolC2t11712H, BolC2t12036H, BolC2t12037H, BolC2t12042H, BolC2t12065H, BolC2t12274H, BolC2t12342H,
BolC2t12529H, BolC3t12598H, BolC3t12633H, BolC3t12634H, BolC3t12804H, BolC3t12825H, BolC3t12837H, BolC3t13272H, BolC3t13371H, BolC3t13431H, BolC3t13531H, BolC3t13632H, BolC3t13811H, BolC3t13812H, BolC3t13814H, BolC3t13951H, BolC3t14230H, BolC3t14233H, BolC3t14290H, BolC3t14314H, BolC3t14405H, BolC3t14539H, BolC3t14582H, BolC3t14649H, BolC3t14848H,
BolC3t14849H, BolC3t14885H, BolC3t14888H, BolC3t15192H, BolC3t15359H, BolC3t15360H, BolC3t15474H, BolC3t15475H, BolC3t15477H, BolC3t15613H, BolC3t15652H, BolC3t15729H, BolC3t15899H, BolC3t15903H, BolC3t16003H, BolC3t16011H, BolC3t16016H, BolC3t16017H, BolC3t16902H, BolC3t16903H, BolC3t16939H, BolC3t16962H, BolC3t16979H, BolC3t16982H, BolC3t16983H,
BolC3t16986H, BolC3t16987H, BolC3t17289H, BolC3t17290H, BolC3t17291H, BolC3t17372H, BolC3t17373H, BolC3t17378H, BolC3t17734H, BolC3t17884H, BolC3t18185H, BolC3t18702H, BolC3t18781H, BolC3t18896H, BolC3t18921H, BolC3t18953H, BolC3t19029H, BolC3t19539H, BolC3t19541H, BolC3t19542H, BolC3t19543H, BolC3t19545H, BolC3t20029H, BolC3t20056H, BolC3t20128H,
BolC3t20129H, BolC3t20131H, BolC3t20181H, BolC3t20192H, BolC3t20275H, BolC3t20458H, BolC3t20565H, BolC3t20583H, BolC3t20623H, BolC3t20722H, BolC3t21064H, BolC3t21225H, BolC3t21315H, BolC3t21366H, BolC3t21596H, BolC3t21597H, BolC4t21756H, BolC4t21782H, BolC4t22019H, BolC4t22207H, BolC4t22270H, BolC4t22273H, BolC4t22275H, BolC4t22324H, BolC4t22611H,
BolC4t22614H, BolC4t22615H, BolC4t22616H, BolC4t22984H, BolC4t22986H, BolC4t22996H, BolC4t23510H, BolC4t23567H, BolC4t23672H, BolC4t23678H, BolC4t23685H, BolC4t23688H, BolC4t23689H, BolC4t23691H, BolC4t23693H, BolC4t23702H, BolC4t24640H, BolC4t24694H, BolC4t24713H, BolC4t24714H, BolC4t24785H, BolC4t25146H, BolC4t25345H, BolC4t25570H, BolC4t25918H,
BolC4t26089H, BolC4t26123H, BolC4t26126H, BolC4t26343H, BolC4t26438H, BolC4t26472H, BolC4t26770H, BolC4t26814H, BolC4t26854H, BolC4t26930H, BolC4t26962H, BolC4t27358H, BolC4t27359H, BolC4t27361H, BolC4t27366H, BolC4t27367H, BolC4t27371H, BolC4t27423H, BolC4t27495H, BolC4t27497H, BolC4t27500H, BolC4t27539H, BolC4t27872H, BolC4t28155H, BolC4t28321H,
BolC4t28429H, BolC4t28457H, BolC4t28475H, BolC4t28629H, BolC4t28668H, BolC4t28669H, BolC4t28670H, BolC4t28671H, BolC4t28711H, BolC4t28719H, BolC5t28814H, BolC5t28859H, BolC5t28970H, BolC5t29032H, BolC5t29033H, BolC5t29038H, BolC5t29200H, BolC5t29256H, BolC5t29319H, BolC5t29727H, BolC5t29765H, BolC5t29769H, BolC5t29772H, BolC5t29903H, BolC5t29962H,
BolC5t29963H, BolC5t30240H, BolC5t30246H, BolC5t30352H, BolC5t30512H, BolC5t30604H, BolC5t30923H, BolC5t31192H, BolC5t31193H, BolC5t31197H, BolC5t31291H, BolC5t31681H, BolC5t31704H, BolC5t31706H, BolC5t31707H, BolC5t31714H, BolC5t32032H, BolC5t32118H, BolC5t32359H, BolC5t32475H, BolC5t32668H, BolC5t33147H, BolC5t33149H, BolC5t33150H, BolC5t33153H,
BolC5t33160H, BolC5t33165H, BolC5t33169H, BolC5t33366H, BolC5t33371H, BolC5t33372H, BolC5t33584H, BolC5t33835H, BolC5t33838H, BolC5t33937H, BolC5t33942H, BolC5t33943H, BolC5t33954H, BolC5t33955H, BolC5t33956H, BolC5t34027H, BolC5t34028H, BolC5t34117H, BolC5t34118H, BolC5t34354H, BolC5t34529H, BolC5t34718H, BolC6t35356H, BolC6t35390H, BolC6t35579H,
BolC6t35580H, BolC6t35681H, BolC6t35925H, BolC6t36131H, BolC6t36191H, BolC6t36946H, BolC6t37118H, BolC6t37246H, BolC6t37301H, BolC6t37528H, BolC6t37537H, BolC6t37538H, BolC6t37697H, BolC6t37798H, BolC6t38270H, BolC6t38637H, BolC6t38901H, BolC6t39020H, BolC6t39573H, BolC6t39740H, BolC6t39792H, BolC6t39858H, BolC6t39946H, BolC6t39958H, BolC6t39959H,
BolC6t39960H, BolC6t40051H, BolC6t40094H, BolC6t40167H, BolC6t40429H, BolC7t40892H, BolC7t41874H, BolC7t41993H, BolC7t41996H, BolC7t41998H, BolC7t42146H, BolC7t42958H, BolC7t42959H, BolC7t43008H, BolC7t43139H, BolC7t43243H, BolC7t43248H, BolC7t43251H, BolC7t43274H, BolC7t43282H, BolC7t43998H, BolC7t44047H, BolC7t44050H, BolC7t44051H, BolC7t44053H,
BolC7t44054H, BolC7t44055H, BolC7t44057H, BolC7t44059H, BolC7t44061H, BolC7t44062H, BolC7t44064H, BolC7t44174H, BolC7t44178H, BolC7t44285H, BolC7t44410H, BolC7t44797H, BolC7t44798H, BolC7t44800H, BolC7t44831H, BolC7t45231H, BolC7t45348H, BolC7t45595H, BolC7t45596H, BolC7t45613H, BolC7t45697H, BolC7t45758H, BolC7t45902H, BolC7t45903H, BolC7t46184H,
BolC7t46187H, BolC7t46405H, BolC7t46584H, BolC7t46630H, BolC7t46650H, BolC7t46651H, BolC7t46652H, BolC7t46704H, BolC7t46723H, BolC7t46724H, BolC7t46725H, BolC7t46726H, BolC7t46727H, BolC7t46733H, BolC7t46786H, BolC8t46907H, BolC8t46911H, BolC8t47104H, BolC8t47105H, BolC8t47183H, BolC8t47487H, BolC8t47576H, BolC8t47787H, BolC8t47964H, BolC8t48161H,
BolC8t48163H, BolC8t48407H, BolC8t48600H, BolC8t48604H, BolC8t48904H, BolC8t49111H, BolC8t49207H, BolC8t49208H, BolC8t49209H, BolC8t49210H, BolC8t49213H, BolC8t49296H, BolC8t49473H, BolC8t49578H, BolC8t49600H, BolC8t49603H, BolC8t50080H, BolC8t50148H, BolC8t50458H, BolC8t50459H, BolC8t50460H, BolC8t50516H, BolC8t50749H, BolC8t50807H, BolC8t50933H,
BolC8t50973H, BolC8t51072H, BolC8t51084H, BolC8t51175H, BolC8t51191H, BolC8t51217H, BolC8t51255H, BolC8t51469H, BolC8t51515H, BolC8t51519H, BolC8t51524H, BolC8t51553H, BolC8t51572H, BolC8t51573H, BolC8t51597H, BolC8t51601H, BolC8t51678H, BolC8t51685H, BolC8t51903H, BolC8t51961H, BolC8t52181H, BolC8t52219H, BolC8t52223H, BolC8t52224H, BolC8t52225H,
BolC8t52253H, BolC8t52314H, BolC8t52336H, BolC8t52345H, BolC8t52585H, BolC8t52635H, BolC8t52639H, BolC8t52759H, BolC8t52761H, BolC8t52869H, BolC9t53238H, BolC9t53245H, BolC9t53327H, BolC9t53614H, BolC9t53735H, BolC9t54030H, BolC9t54296H, BolC9t54300H, BolC9t55054H, BolC9t55056H, BolC9t55065H, BolC9t55132H, BolC9t55267H, BolC9t55275H, BolC9t55357H,
BolC9t55494H, BolC9t55520H, BolC9t55574H, BolC9t55577H, BolC9t55578H, BolC9t55579H, BolC9t56072H, BolC9t56082H, BolC9t56265H, BolC9t56955H, BolC9t57288H, BolC9t57613H, BolC9t57924H, BolC9t58358H, BolC9t58359H, BolC9t58362H, BolC9t58447H, BolC9t58571H, BolC9t58848H, BolC9t58858H, BolC9t58949H, BolC9t59075H, BolC9t59113H, BolC9t59131H, BolC9t59186H,
BolC9t59442H, BolC9t59448H, BolC9t59449H, BolC9t59521H, BolC9t59560H, BolC9t59670H, BolC9t59685H, BolC9t59705H, BolC9t59834H, BolC9t59848H, BolC9t59850H, BolC9t59851H, BolC9t60083H, BolSC94t61273H

EC_2 transferases (811):
BolC8t51451H, BolC6t37014H, BolC1t04918H, BolC5t31352H, BolC4t21954H, BolC4t26164H, BolC4t24143H, BolC6t39230H, BolC8t49086H, BolC9t53958H, BolC3t19308H, BolC8t50439H, BolC1t02355H, BolC3t21493H, BolC8t47496H, BolC3t14648H, BolC7t43298H, BolC4t27195H, BolC8t50937H, BolC1t05582H, BolC6t35376H, BolC4t26076H, BolC5t29304H, BolC7t44990H, BolC7t46597H,
BolC5t33924H, BolC4t25677H, BolC7t46525H, BolC3t14475H, BolC4t28611H, BolC3t20750H, BolC9t54317H, BolC2t06069H, BolC2t11918H, BolC1t02689H, BolC8t52101H, BolSC102t60214H, BolC3t14524H, BolC7t43502H, BolC2t08111H, BolC3t14705H, BolC6t36182H, BolC3t16411H, BolC7t45645H, BolC1t02690H, BolC5t32924H, BolC2t11851H, BolC3t14387H, BolC7t44989H, BolC9t56261H,
BolC9t57796H, BolC2t11255H, BolC5t29183H, BolC4t24439H, BolC5t30659H, BolC8t49005H, BolC3t15428H, BolC1t02688H, BolC7t42546H, BolC9t57187H, BolC2t09830H, BolC4t24422H, BolC8t50378H, BolC5t34317H, BolC5t34877H, BolC6t35783H, BolC4t24467H, BolC1t03282H, BolC8t49694H, BolC4t28463H, BolC9t59857H, BolC9t55168H, BolC6t40180H, BolC8t48098H, BolC5t29169H,
BolC9t56152H, BolC9t55363H, BolC2t10077H, BolC9t55682H, BolC1t05596H, BolC3t13194H, BolC9t59159H, BolC3t13187H, BolC4t27612H, BolC1t01708H, BolC9t57797H, BolC8t51569H, BolC9t58354H, BolC1t00605H, BolC8t51396H, BolC2t06546H, BolC5t34695H, BolC1t03296H, BolC1t02969H, BolC2t08822H, BolC6t38257H, BolC7t43221H, BolC5t28969H, BolC6t40304H, BolC4t27342H,
BolC7t42689H, BolC9t59735H, BolC2t09489H, BolC4t28735H, BolC3t21188H, BolC9t59985H, BolC6t38729H, BolC3t20014H, BolC8t51603H, BolC9t59981H, BolC4t22727H, BolC4t28341H, BolC8t52602H, BolC4t28198H, BolC7t44958H, BolC2t08361H, BolC9t59827H, BolC5t30272H, BolC4t21982H, BolC1t04917H, BolC5t32545H, BolC8t49424H, BolC3t20538H, BolC2t07429H, BolC8t50177H,
BolC1t01819H, BolC2t07058H, BolC1t00863H, BolC1t02141H, BolC3t13215H, BolC4t28274H, BolC6t39898H, BolC1t02673H, BolC6t37804H, BolC6t39116H, BolC7t43786H, BolC7t40787H, BolC8t49251H, BolC3t12843H, BolC1t01798H, BolC8t49014H, BolC5t33729H, BolC9t59486H, BolC7t42749H, BolC4t23438H, BolC8t48792H, BolC1t02061H, BolC5t29683H, BolC6t39509H, BolC5t33593H,
BolC5t32894H, BolC5t34423H, BolC5t30682H, BolC6t38895H, BolC2t07330H, BolC2t07332H, BolC9t59373H, BolC1t05459H, BolC7t46730H, BolC9t56470H, BolC3t15573H, BolC7t46681H, BolC2t08373H, BolC3t18247H, BolC8t47543H, BolC3t19692H, BolC8t50446H, BolC4t28384H, BolC8t49718H, BolC3t14768H, BolC3t20737H, BolC3t13279H, BolC8t51214H, BolC7t46445H, BolC1t00962H,
BolC3t14778H, BolC9t54943H, BolC2t12534H, BolC7t44895H, BolC7t46267H, BolC3t16159H, BolC1t01727H, BolC7t40868H, BolC7t46010H, BolC3t14713H, BolC1t01245H, BolC9t57692H, BolC9t59218H, BolC6t35804H, BolC9t55361H, BolC1t01467H, BolC5t31391H, BolC4t24426H, BolC2t11626H, BolC2t11644H, BolC1t04542H, BolC6t37696H, BolC6t38480H, BolC3t18258H, BolC7t42909H,
BolC6t37013H, BolC7t43028H, BolC5t30843H, BolC7t44578H, BolC9t55365H, BolC4t22369H, BolC7t41578H, BolC3t21095H, BolC7t44189H, BolC9t53304H, BolC8t49789H, BolC3t14128H, BolC6t36497H, BolC4t23370H, BolC5t32854H, BolC6t39973H, BolC5t33190H, BolC4t25026H, BolC5t35109H, BolC2t07810H, BolC9t54954H, BolC6t36509H, BolC4t28038H, BolC4t28037H, BolC7t41384H,
BolC6t40123H, BolC7t42932H, BolC5t35001H, BolC9t58066H, BolC1t00868H, BolC4t28617H, BolC6t39078H, BolC3t14361H, BolC5t34106H, BolC4t27227H, BolC3t14359H, BolC7t40666H, BolC4t26075H, BolC9t58078H, BolC3t17565H, BolC8t49786H, BolC3t18191H, BolC3t19951H, BolC3t13468H, BolC7t46524H, BolC2t10359H, BolC5t29970H, BolC1t03701H, BolC7t42931H, BolC1t01687H,
BolC2t07889H, BolC2t08380H, BolC6t39087H, BolC2t07287H, BolC4t28221H, BolC4t24682H, BolC9t56170H, BolC9t59265H, BolC3t19159H, BolC6t35568H, BolC7t41120H, BolC2t10188H, BolC1t04217H, BolC9t58720H, BolC7t45241H, BolC3t14149H, BolC2t07334H, BolC9t54815H, BolC2t08102H, BolC7t46153H, BolC3t15876H, BolC3t13688H, BolC3t16656H, BolC6t37192H, BolC7t43296H,
BolC2t07329H, BolC7t44473H, BolC4t22559H, BolC9t54608H, BolC1t00821H, BolC4t25025H, BolC4t21948H, BolC2t11530H, BolC1t05099H, BolC1t05460H, BolC2t07864H, BolC7t43941H, BolC3t19728H, BolC4t23634H, BolC6t38155H, BolC4t24934H, BolC9t57791H, BolC2t08377H, BolC8t51273H, BolC2t06294H, BolC6t38261H, BolC1t03715H, BolC5t29327H, BolC3t12966H, BolC3t12929H,
BolC8t47544H, BolC9t53481H, BolC6t38471H, BolC4t21883H, BolC2t12120H, BolC4t25547H, BolC4t27248H, BolC5t34330H, BolC8t49256H, BolC3t13086H, BolC8t47922H, BolC6t38193H, BolC7t43299H, BolC6t37634H, BolC4t24261H, BolC8t50935H, BolC6t37279H, BolC5t30315H, BolC9t54779H, BolC4t26137H, BolC1t02674H, BolC3t20615H, BolC6t39205H, BolC5t30828H, BolC3t12836H,
BolC3t20912H, BolC2t06812H, BolC1t05821H, BolC9t53320H, BolC6t38308H, BolC4t27611H, BolC9t59980H, BolC2t07010H, BolC3t14886H, BolC4t25164H, BolC3t21251H, BolC9t57267H, BolC6t36505H, BolC6t36498H, BolC2t07898H, BolC2t09499H, BolC9t59984H, BolC5t31341H, BolC8t49604H, BolC2t11426H, BolC1t02579H, BolC8t47115H, BolC1t02750H, BolC3t16538H, BolC2t10637H,
BolC3t20366H, BolC4t26778H, BolC1t02715H, BolC8t52673H, BolC4t23417H, BolC2t08854H, BolC5t34998H, BolC3t19766H, BolC8t52372H, BolC2t08109H, BolC3t17493H, BolC9t59982H, BolC3t12707H, BolC6t36503H, BolC4t23390H, BolC8t49860H, BolC5t31806H, BolC7t41844H, BolC7t42667H, BolC9t60193H, BolC9t55588H, BolC9t56019H, BolC4t22696H, BolC6t35801H, BolC2t08470H,
BolC6t37060H, BolC3t12846H, BolC8t49695H, BolC2t09963H, BolC2t08821H, BolC2t08083H, BolC2t08808H, BolC9t53627H, BolC4t26805H, BolC7t46238H, BolC9t59072H, BolC9t57333H, BolC6t37485H, BolC1t03090H, BolC7t45940H, BolC9t60112H, BolC3t13275H, BolC7t43450H, BolC5t30062H, BolC2t09604H, BolC4t27120H, BolC6t39540H, BolC5t30697H, BolC1t03258H, BolC4t23383H,
BolC4t23179H, BolC2t08379H, BolC4t26265H, BolC5t31243H, BolC1t00222H, BolC1t02687H, BolC3t18104H, BolC2t07340H, BolC6t37323H, BolC2t08384H, BolC8t49037H, BolC2t12168H, BolC7t42629H, BolC6t38477H, BolC9t53712H, BolC4t22956H, BolC2t07903H, BolC9t53018H, BolC1t01278H, BolC3t18034H, BolC7t43942H, BolC8t47011H, BolC9t54789H, BolC6t37370H, BolC9t59371H,
BolC5t33122H, BolC3t12683H, BolC7t44565H, BolC4t26365H, BolC2t07004H, BolC3t17090H, BolC9t53536H, BolC4t22779H, BolC2t09848H, BolC4t23632H, BolC4t23439H, BolC8t50427H, BolC9t59860H, BolC9t56409H, BolC9t59370H, BolC4t24427H, BolC6t39507H, BolC1t00247H, BolC7t43295H, BolC8t51570H, BolC9t59852H, BolC1t00714H, BolC3t16336H, BolC3t19466H, BolC3t20804H,
BolC4t23508H, BolC6t39787H, BolC5t33113H, BolC6t38888H, BolC8t49625H, BolC4t23455H, BolC4t23380H, BolC9t55598H, BolC4t22244H, BolC6t39602H, BolC1t02713H, BolC6t39098H, BolC1t04792H, BolC2t07450H, BolC8t47005H, BolC2t08341H, BolC2t11651H, BolC7t42979H, BolC3t21085H, BolC4t25568H, BolC3t13873H, BolC5t33210H, BolC4t24879H, BolC7t41325H, BolC4t25022H,
BolC4t28325H, BolC6t39343H, BolC3t18506H, BolC1t05153H, BolC4t24357H, BolC5t30790H, BolC2t08364H, BolC7t43297H, BolC3t13278H, BolC1t00901H, BolC5t31349H, BolC5t31305H, BolC5t29303H, BolC4t26824H, BolC3t19314H, BolC7t46246H, BolC2t08512H, BolC7t44355H, BolC2t08337H, BolC3t19355H, BolC8t50345H, BolC3t13231H, BolC3t20579H, BolC3t13935H, BolC2t12445H,
BolC1t02711H, BolC8t47892H, BolC5t34342H, BolC3t14767H, BolC3t14148H, BolC3t14159H, BolC3t13609H, BolC4t25576H, BolC6t39832H, BolC4t28576H, BolC4t25577H, BolC9t59314H, BolC7t45588H, BolC1t00866H, BolC9t53638H, BolC2t06752H, BolC8t49186H, BolC5t29021H, BolC4t22558H, BolC3t19420H, BolC2t11325H, BolC5t29239H, BolC4t23716H, BolC8t47180H, BolC9t59858H,
BolC5t29713H, BolC9t54994H, BolC2t06318H, BolC7t42750H, BolC9t59015H, BolC9t54960H, BolC4t24698H, BolC3t19051H, BolC3t12845H, BolC5t34326H, BolC8t47051H, BolC8t50725H, BolC4t24432H, BolC4t23715H, BolC1t04649H, BolC5t30840H, BolC5t31672H, BolC8t47972H, BolC4t21953H, BolC8t50786H, BolC6t35345H, BolC4t24863H, BolC1t01724H, BolC4t26566H, BolC8t52575H,
BolC2t09565H, BolC7t45521H, BolC5t31990H, BolC9t59275H, BolC1t03369H, BolC2t07331H, BolC4t22246H, BolC7t43290H, BolC8t47378H, BolC7t45244H, BolC4t24598H, BolC9t53226H, BolC5t31912H, BolC2t09846H, BolC3t16337H, BolC1t05480H, BolC2t06257H, BolC9t53362H, BolC4t25178H, BolC9t59855H, BolC8t47541H, BolC3t19306H, BolC3t13224H, BolC7t43069H, BolC8t52768H,
BolC1t04118H, BolC3t15115H, BolC7t44263H, BolC9t58236H, BolC7t42666H, BolC7t42934H, BolC2t10023H, BolC5t30161H, BolC9t53078H, BolC3t12754H, BolC3t17699H, BolC6t35277H, BolC3t15125H, BolC6t39367H, BolC9t56424H, BolC3t20070H, BolC7t45421H, BolC1t05457H, BolC7t42076H, BolC4t26564H, BolC2t07902H, BolC6t36493H, BolC1t04007H, BolC5t30844H, BolC4t24655H,
BolC8t47313H, BolC4t24751H, BolC3t14151H, BolC3t19361H, BolC9t59372H, BolC5t29844H, BolC3t13317H, BolC9t53843H, BolC3t16810H, BolC8t49255H, BolC4t23997H, BolC3t21455H, BolC4t23441H, BolC8t49693H, BolC7t46234H, BolC5t34540H, BolC4t23996H, BolC4t23635H, BolC7t45703H, BolC1t03796H, BolC2t09982H, BolC4t25176H, BolC9t58663H, BolC2t07542H, BolC9t59859H,
BolC3t20736H, BolC6t37196H, BolC4t25020H, BolC9t54962H, BolC9t56015H, BolC5t34329H, BolC2t11737H, BolC4t23507H, BolC3t16809H, BolC3t15752H, BolC8t50838H, BolC8t48306H, BolC2t09358H, BolC6t39253H, BolC6t38478H, BolC2t08336H, BolC8t47026H, BolC2t12206H, BolC7t43929H, BolC5t30685H, BolC9t56008H, BolC4t24678H, BolC8t49041H, BolC7t40816H, BolC1t02060H,
BolC1t04156H, BolC8t49995H, BolC1t00660H, BolC6t35792H, BolC9t58067H, BolC7t43930H, BolC6t37631H, BolC4t23572H, BolC9t59853H, BolC3t13915H, BolC2t07543H, BolC9t58591H, BolC2t11648H, BolC8t49736H, BolC5t32615H, BolC5t33790H, BolC4t28441H, BolC7t45752H, BolC3t15041H, BolC3t17838H, BolC4t22923H, BolC8t50028H, BolC4t27616H, BolC7t43226H, BolC8t51639H,
BolC9t58144H, BolC4t24274H, BolC7t42545H, BolC2t07541H, BolC4t26938H, BolC9t53660H, BolC2t06457H, BolC7t41744H, BolC2t11543H, BolC8t50936H, BolC4t23466H, BolC4t25023H, BolC7t42692H, BolC3t19096H, BolC7t46236H, BolC3t20272H, BolC8t48102H, BolC3t12887H, BolC6t39013H, BolC4t24587H, BolC2t06580H, BolC3t12835H, BolC9t57310H, BolC9t57287H, BolC4t27014H,
BolC8t51407H, BolC2t08790H, BolC1t03554H, BolC9t59856H, BolC6t36500H, BolC9t56296H, BolC9t56168H, BolC6t38717H, BolC3t21186H, BolC9t56011H, BolC5t30710H, BolC4t25156H, BolC4t27341H, BolC4t21981H, BolC3t18373H, BolC3t20069H, BolC3t16074H, BolC9t56066H, BolC1t05456H, BolC3t19340H, BolC6t36996H, BolC3t21187H, BolC5t30873H, BolC5t32662H, BolC3t19866H,
BolC8t47071H, BolC2t12480H, BolC9t55222H, BolC5t28847H, BolC3t17635H, BolC4t24860H, BolC6t37402H, BolC4t26837H, BolC7t45753H, BolC9t57801H, BolC1t03257H, BolC4t26577H, BolC6t39115H, BolC3t16005H, BolC1t03168H, BolC3t12877H, BolC3t17871H, BolC4t24437H, BolC9t53363H, BolC8t48000H, BolC4t23419H, BolC4t26453H, BolC8t50153H, BolC8t50448H, BolC1t03081H,
BolC4t28214H, BolC3t18980H, BolC8t47916H, BolC6t38762H, BolC7t43228H, BolC8t50934H, BolC4t22747H, BolC3t17051H, BolC7t45967H, BolC4t25182H, BolC7t41742H, BolC4t23939H, BolC8t48304H, BolC4t22006H, BolC6t38262H, BolC3t19360H, BolC9t54208H, BolC8t51803H, BolC8t48556H, BolC3t18836H, BolC3t14769H, BolC3t15467H, BolC2t07540H, BolC9t54466H, BolC3t16503H,
BolC3t16533H, BolC3t14494H, BolC3t18049H, BolC4t26149H, BolC5t31900H, BolC2t11078H, BolC8t49474H, BolC4t24423H, BolC2t08339H, BolC3t13799H, BolC4t28199H, BolC1t05479H, BolC8t46962H, BolC7t42830H, BolC6t38192H, BolC2t08084H, BolC3t13282H, BolC4t26546H, BolC4t25185H, BolC9t54389H, BolC4t24566H, BolC5t33236H, BolC1t03642H, BolC7t46239H, BolC4t28065H,
BolC9t59658H, BolC1t01023H, BolC1t00642H, BolC2t11847H, BolC3t18689H, BolC4t22743H, BolC5t33339H, BolC9t59044H, BolC2t08346H, BolC3t20802H, BolC4t25027H

EC_3 hydrolases (389):
BolC1t00005H, BolC1t00139H, BolC1t00224H, BolC1t00418H, BolC1t00504H, BolC1t00560H, BolC1t00656H, BolC1t00768H, BolC1t00951H, BolC1t00975H, BolC1t01195H, BolC1t01353H, BolC1t01355H, BolC1t01507H, BolC1t01508H, BolC1t01531H, BolC1t01752H, BolC1t01755H, BolC1t01830H, BolC1t02437H, BolC1t02438H, BolC1t02483H, BolC1t02606H, BolC1t02811H, BolC1t02939H,
BolC1t03227H, BolC1t03939H, BolC1t03957H, BolC1t04175H, BolC1t04574H, BolC1t04575H, BolC1t04819H, BolC1t05407H, BolC1t05467H, BolC1t05522H, BolC1t05523H, BolC1t05525H, BolC1t05529H, BolC1t05716H, BolC1t05820H, BolC1t05854H, BolC1t05920H, BolC2t05965H, BolC2t05971H, BolC2t05974H, BolC2t05977H, BolC2t06183H, BolC2t06315H, BolC2t06360H, BolC2t06794H,
BolC2t07035H, BolC2t07036H, BolC2t07048H, BolC2t07078H, BolC2t07085H, BolC2t07224H, BolC2t07472H, BolC2t07807H, BolC2t09349H, BolC2t09361H, BolC2t09371H, BolC2t09532H, BolC2t09766H, BolC2t09863H, BolC2t10343H, BolC2t10918H, BolC2t11684H, BolC2t11685H, BolC2t11786H, BolC2t11930H, BolC2t11935H, BolC2t11980H, BolC2t11981H, BolC2t12369H, BolC2t12423H,
BolC2t12510H, BolC3t12702H, BolC3t12778H, BolC3t12960H, BolC3t12961H, BolC3t13104H, BolC3t13134H, BolC3t13232H, BolC3t13237H, BolC3t13434H, BolC3t13438H, BolC3t13441H, BolC3t13443H, BolC3t13612H, BolC3t13654H, BolC3t13660H, BolC3t13869H, BolC3t13967H, BolC3t14080H, BolC3t14604H, BolC3t14621H, BolC3t14676H, BolC3t15154H, BolC3t15194H, BolC3t15275H,
BolC3t15276H, BolC3t15406H, BolC3t15454H, BolC3t15562H, BolC3t15804H, BolC3t15850H, BolC3t15851H, BolC3t16022H, BolC3t16116H, BolC3t16514H, BolC3t16547H, BolC3t16576H, BolC3t16578H, BolC3t16579H, BolC3t16643H, BolC3t17062H, BolC3t17125H, BolC3t17329H, BolC3t17539H, BolC3t17541H, BolC3t17634H, BolC3t17724H, BolC3t17725H, BolC3t18009H, BolC3t18449H,
BolC3t18893H, BolC3t19404H, BolC3t19410H, BolC3t19411H, BolC3t19413H, BolC3t19532H, BolC3t19774H, BolC3t19782H, BolC3t19892H, BolC3t19905H, BolC3t20238H, BolC3t20374H, BolC3t20467H, BolC3t20516H, BolC3t20602H, BolC3t20603H, BolC3t20604H, BolC3t20677H, BolC3t21043H, BolC3t21129H, BolC3t21241H, BolC3t21333H, BolC3t21334H, BolC3t21335H, BolC3t21336H,
BolC4t21831H, BolC4t21919H, BolC4t22109H, BolC4t22112H, BolC4t22113H, BolC4t22173H, BolC4t22174H, BolC4t22175H, BolC4t22177H, BolC4t22178H, BolC4t22269H, BolC4t22414H, BolC4t22836H, BolC4t23030H, BolC4t23217H, BolC4t23218H, BolC4t23682H, BolC4t23703H, BolC4t23909H, BolC4t23919H, BolC4t24028H, BolC4t24324H, BolC4t24581H, BolC4t24583H, BolC4t24820H,
BolC4t24824H, BolC4t24827H, BolC4t25045H, BolC4t25048H, BolC4t25069H, BolC4t25072H, BolC4t25078H, BolC4t25086H, BolC4t25087H, BolC4t25200H, BolC4t25260H, BolC4t25271H, BolC4t25529H, BolC4t25752H, BolC4t25799H, BolC4t25830H, BolC4t25962H, BolC4t25967H, BolC4t26227H, BolC4t26896H, BolC4t26900H, BolC4t27251H, BolC4t27604H, BolC4t27713H, BolC4t27742H,
BolC4t28579H, BolC4t28580H, BolC4t28581H, BolC4t28582H, BolC4t28583H, BolC4t28607H, BolC4t28608H, BolC4t28609H, BolC4t28667H, BolC4t28777H, BolC5t28908H, BolC5t28925H, BolC5t28929H, BolC5t29180H, BolC5t29228H, BolC5t29459H, BolC5t29643H, BolC5t30045H, BolC5t30264H, BolC5t30601H, BolC5t30644H, BolC5t30975H, BolC5t31182H, BolC5t31502H, BolC5t31607H,
BolC5t32074H, BolC5t33039H, BolC5t33700H, BolC5t33804H, BolC5t33810H, BolC5t33814H, BolC5t34137H, BolC5t34142H, BolC5t34438H, BolC5t34521H, BolC5t34524H, BolC5t34525H, BolC5t34602H, BolC5t34750H, BolC5t34839H, BolC5t34845H, BolC5t34871H, BolC5t34958H, BolC6t35230H, BolC6t35303H, BolC6t35379H, BolC6t35874H, BolC6t36455H, BolC6t36575H, BolC6t36899H,
BolC6t36912H, BolC6t36969H, BolC6t37018H, BolC6t37209H, BolC6t37300H, BolC6t37374H, BolC6t37530H, BolC6t37585H, BolC6t37596H, BolC6t37733H, BolC6t37816H, BolC6t37817H, BolC6t37828H, BolC6t37960H, BolC6t37972H, BolC6t38008H, BolC6t38063H, BolC6t39003H, BolC6t39122H, BolC6t39137H, BolC6t39255H, BolC6t39506H, BolC6t40048H, BolC6t40273H, BolC7t41391H,
BolC7t41528H, BolC7t41543H, BolC7t41576H, BolC7t41577H, BolC7t41671H, BolC7t41840H, BolC7t41956H, BolC7t42250H, BolC7t42460H, BolC7t42564H, BolC7t43307H, BolC7t43308H, BolC7t43316H, BolC7t43644H, BolC7t44011H, BolC7t44013H, BolC7t44095H, BolC7t44411H, BolC7t44444H, BolC7t44499H, BolC7t44503H, BolC7t45046H, BolC7t45387H, BolC7t45457H, BolC7t45464H,
BolC7t45531H, BolC7t45775H, BolC7t45810H, BolC7t46001H, BolC7t46301H, BolC7t46410H, BolC7t46556H, BolC7t46561H, BolC7t46796H, BolC8t46825H, BolC8t47001H, BolC8t47002H, BolC8t47003H, BolC8t47038H, BolC8t47059H, BolC8t47245H, BolC8t47781H, BolC8t47782H, BolC8t47984H, BolC8t48096H, BolC8t48215H, BolC8t48265H, BolC8t48278H, BolC8t48486H, BolC8t48880H,
BolC8t49022H, BolC8t49054H, BolC8t49544H, BolC8t50016H, BolC8t50612H, BolC8t50672H, BolC8t50681H, BolC8t50683H, BolC8t50732H, BolC8t50784H, BolC8t50799H, BolC8t50868H, BolC8t50872H, BolC8t50873H, BolC8t50878H, BolC8t50879H, BolC8t51084H, BolC8t51111H, BolC8t51112H, BolC8t51285H, BolC8t51331H, BolC8t51332H, BolC8t51635H, BolC8t52366H, BolC8t52370H,
BolC8t52410H, BolC8t52697H, BolC8t52829H, BolC8t52841H, BolC9t52984H, BolC9t53289H, BolC9t53415H, BolC9t53640H, BolC9t53916H, BolC9t53922H, BolC9t53924H, BolC9t54089H, BolC9t54180H, BolC9t54372H, BolC9t55077H, BolC9t55212H, BolC9t55299H, BolC9t55829H, BolC9t56486H, BolC9t56869H, BolC9t57360H, BolC9t57443H, BolC9t57670H, BolC9t57853H, BolC9t57861H,
BolC9t57893H, BolC9t58109H, BolC9t58279H, BolC9t58377H, BolC9t58432H, BolC9t58452H, BolC9t58709H, BolC9t58718H, BolC9t58835H, BolC9t58854H, BolC9t59938H, BolSC126t60218H, BolSC126t60219H, BolSC29t60479H

EC_4 lyases (67):
BolC1t02530H, BolC1t02840H, BolC1t02841H, BolC2t08157H, BolC2t09184H, BolC2t09186H, BolC2t11169H, BolC2t11759H, BolC3t14758H, BolC3t15135H, BolC3t15136H, BolC3t20501H, BolC3t21557H, BolC3t21558H, BolC4t21878H, BolC4t21903H, BolC4t21904H, BolC4t22805H, BolC4t23962H, BolC4t24154H, BolC4t24227H, BolC4t24228H, BolC4t24229H, BolC4t24512H, BolC4t24513H,
BolC4t24900H, BolC4t25097H, BolC4t25098H, BolC4t25101H, BolC4t25110H, BolC4t25251H, BolC4t25288H, BolC4t25500H, BolC4t25774H, BolC4t25776H, BolC4t27193H, BolC4t28032H, BolC5t29418H, BolC5t29715H, BolC5t31580H, BolC5t34503H, BolC6t37567H, BolC6t38279H, BolC6t38475H, BolC6t38484H, BolC6t38488H, BolC6t39848H, BolC6t39849H, BolC6t39850H, BolC7t40746H,
BolC7t41871H, BolC7t43281H, BolC7t44816H, BolC7t44903H, BolC7t46756H, BolC8t49104H, BolC8t49108H, BolC8t50284H, BolC8t50432H, BolC8t50848H, BolC8t50849H, BolC8t51054H, BolC9t54277H, BolC9t54814H, BolC9t57378H, BolC9t58331H, BolC9t59015H

EC_5 isomerases (17):
BolC1t04277H, BolC2t07432H, BolC2t07527H, BolC2t12217H, BolC3t15230H, BolC5t30726H, BolC5t31137H, BolC5t31620H, BolC5t34570H, BolC5t34719H, BolC6t40146H, BolC8t48049H, BolC8t48948H, BolC8t49904H, BolC8t50943H, BolC8t51656H, BolC9t57806H

EC_6 ligases (10):
BolC4t28752H, BolC3t15437H, BolC4t21698H, BolC5t32195H, BolC1t01831H, BolC9t56408H, BolC2t10724H, BolC2t10228H, BolC4t21697H, BolC9t54629H

MapMan bin: Enzyme classification
Identifier: 50
Child terms with annotated genes: Enzyme classification > EC_1 oxidoreductases (564); Enzyme classification > EC_2 transferases (811); Enzyme classification > EC_3 hydrolases (389); Enzyme classification > EC_4 lyases (67); Enzyme classification > EC_5 isomerases (17); Enzyme classification > EC_6 ligases (10)
